Homologous recombination - Neotabrizicola shimadae
KEGG pathway nsm03440
Organism: Neotabrizicola shimadae (Prokaryotes > Bacteria > Alphaproteobacteria > Neotabrizicola)
The steps and any description are KEGG's general ones. This genome's genes are matched to them by orthology.
Class: Genetic Information Processing > Replication and repair

Homologous recombination (HR) is essential for the accurate repair of DNA double-strand breaks (DSBs), potentially lethal lesions. HR takes place in the late S-G2 phase of the cell cycle and involves the generation of a single-stranded region of DNA, followed by strand invasion, formation of a Holliday junction, DNA synthesis using the intact strand as a template, branch migration and resolution. It is investigated that RecA/Rad51 family proteins play a central role. The breast cancer susceptibility protein Brca2 and the RecQ helicase BLM (Bloom syndrome mutated) are tumor suppressors that maintain genome integrity, at least in part, through HR.

## Genes
- recJ (JO391_02940): single-stranded-DNA-specific exonuclease RecJ [K07462; EC 3.1.-.-]
- JO391_20565: single-stranded DNA-binding protein [K03111]
- JO391_20910: single-stranded DNA-binding protein [K03111]
- ssb (JO391_08475): single-stranded DNA-binding protein [K03111]
- recF (JO391_00015): DNA replication/repair protein RecF [K03629]
- recO (JO391_18665): DNA repair protein RecO [K03584]
- recR (JO391_19815): recombination protein RecR [K06187]
- recA (JO391_05580): recombinase RecA [K03553]
- polA (JO391_10550): DNA polymerase I [K02335; EC 2.7.7.7]
- ruvA (JO391_00745): Holliday junction branch migration protein RuvA [K03550]
- ruvB (JO391_00755): Holliday junction branch migration DNA helicase RuvB [K03551; EC 5.6.2.4]
- ruvC (JO391_00740): crossover junction endodeoxyribonuclease RuvC [K01159; EC 3.1.21.10]
- JO391_20815: putative DNA binding domain-containing protein [K03655; EC 5.6.2.4]
- recG (JO391_08350): ATP-dependent DNA helicase RecG [K03655; EC 5.6.2.4]
- dnaE (JO391_02755): DNA polymerase III subunit alpha [K02337; EC 2.7.7.7]
- JO391_00010: DNA polymerase III subunit beta [K02338; EC 2.7.7.7]
- JO391_19825: DNA polymerase III subunit gamma/tau [K02343; EC 2.7.7.7]
- JO391_16180: DNA polymerase III subunit delta [K02340; EC 2.7.7.7]
- JO391_13915: DNA polymerase III subunit delta' [K02341; EC 2.7.7.7]
- dnaQ (JO391_17070): DNA polymerase III subunit epsilon [K02342; EC 2.7.7.7]
- JO391_19360: DNA polymerase III subunit epsilon [K02342; EC 2.7.7.7]
- JO391_06565: DNA polymerase III subunit chi [K02339; EC 2.7.7.7]
- JO391_03435: primosomal protein N' [K04066; EC 5.6.2.4]
